# Pyruvate metabolism - Geoglobus ahangari
KEGG pathway gah00620
Organism: Geoglobus ahangari (Prokaryotes > Archaea > Methanobacteriota > Geoglobus)
Derived from the reference map by orthology, which does not show that the pathway is active here.
Class: Metabolism > Carbohydrate metabolism

CAM (Crassulacean acid metabolism), dark (module M00168, complete in this genome)
1. Phosphoenolpyruvate + CO2 => Oxaloacetate. Orthophosphate + Oxaloacetate <=> H2O + Phosphoenolpyruvate + CO2 (R00345, EC 4.1.1.31). Catalysed by phosphoenolpyruvate carboxylase: GAH_01652.
2. Oxaloacetate <=> (S)-Malate. (S)-Malate + NAD+ <=> Oxaloacetate + NADH + H+ (R00342, EC 1.1.1.37). Catalysed by malate dehydrogenase: GAH_00039.

Further reactions
Pyruvate <=> Acetyl-CoA. 2 Reduced ferredoxin + Acetyl-CoA + CO2 + 2 H+ <=> 2 Oxidized ferredoxin + Pyruvate + CoA (R01196, EC 1.2.7.1, 1.2.7.11). Catalysed by pyruvate ferredoxin oxidoreductase alpha subunit: GAH_01439, GAH_02022; pyruvate ferredoxin oxidoreductase beta subunit: GAH_00572, GAH_01438; pyruvate ferredoxin oxidoreductase delta subunit: GAH_01440, GAH_02023; pyruvate ferredoxin oxidoreductase gamma subunit: GAH_00570, GAH_01441, GAH_02024; 2-oxoglutarate/2-oxoacid ferredoxin oxidoreductase subunit alpha: GAH_02013; 2-oxoglutarate/2-oxoacid ferredoxin oxidoreductase subunit beta: GAH_02012.
Pyruvate <=> Phosphoenolpyruvate. ATP + Pyruvate + H2O <=> AMP + Phosphoenolpyruvate + Orthophosphate (R00199, EC 2.7.9.2). Catalysed by pyruvate, water dikinase: GAH_00081.
Acetyl phosphate => Acetate. Acetyl phosphate + H2O <=> Acetate + Orthophosphate (R00317, EC 3.6.1.7). Catalysed by acylphosphatase: GAH_00984.
Acetate <=> Acetyl-CoA. ATP + Acetate + CoA <=> ADP + Acetyl-CoA + Orthophosphate (R00229, EC 6.2.1.13). Catalysed by acetate---CoA ligase (ADP-forming): GAH_01644.
Acetate <=> Acetyl adenylate. ATP + Acetate <=> Diphosphate + Acetyl adenylate (R00316, EC 6.2.1.1). Catalysed by acetyl-CoA synthetase: GAH_01899.
Acetyl adenylate <=> Acetyl-CoA. Acetyl adenylate + CoA <=> AMP + Acetyl-CoA (R00236, EC 6.2.1.1). Catalysed by acetyl-CoA synthetase: GAH_01899.
Acetyl-CoA => Acetoacetyl-CoA. 2 Acetyl-CoA <=> CoA + Acetoacetyl-CoA (R00238, EC 2.3.1.9). Catalysed by acetyl-CoA C-acetyltransferase: GAH_00292, GAH_00485, GAH_00625, GAH_00626, GAH_01327, GAH_01328, GAH_01886, GAH_02049.
(S)-Malate <=> Pyruvate. (S)-Malate + NAD+ <=> Pyruvate + CO2 + NADH + H+ (R00214, EC 1.1.1.38). Catalysed by malate dehydrogenase (oxaloacetate-decarboxylating): GAH_01303.
Pyruvate => Oxaloacetate. ATP + Pyruvate + HCO3- <=> ADP + Orthophosphate + Oxaloacetate (R00344, EC 6.4.1.1). Catalysed by pyruvate carboxylase subunit A: GAH_01775; pyruvate carboxylase subunit B: GAH_00125.
Acetyl-CoA => alpha-Isopropylmalate. alpha-Isopropylmalate + CoA <=> Acetyl-CoA + 3-Methyl-2-oxobutanoic acid + H2O (R01213, EC 2.3.3.13). Catalysed by 2-isopropylmalate synthase: GAH_01283.
(S)-Malate <=> Fumarate. (S)-Malate <=> Fumarate + H2O (R01082, EC 4.2.1.2). Catalysed by fumarate hydratase subunit alpha: GAH_00526; fumarate hydratase subunit beta: GAH_00527.
(R)-S-Lactoylglutathione => (R)-Lactate. (R)-S-Lactoylglutathione + H2O <=> Glutathione + (R)-Lactate (R01736, EC 3.1.2.6). Catalysed by hydroxyacylglutathione hydrolase: GAH_00710, GAH_00954, GAH_01147.

Compounds on the reference map, across all species
Pyruvate; Acetyl-CoA; Acetate; Oxaloacetate; Succinate; Formate; Thiamin diphosphate; Phosphoenolpyruvate; Malonyl-CoA; Acetaldehyde; Fumarate; (S)-Malate; (S)-Lactate; Acetyl phosphate; (R)-Lactate; Acetoacetyl-CoA; (S)-Lactaldehyde; Ethanol; Methylglyoxal; (R)-Lactaldehyde; (R)-2-Hydroxybutane-1,2,4-tricarboxylate; (R)-2-Ethylmalate; alpha-Isopropylmalate; Acetylenedicarboxylate; (R)-S-Lactoylglutathione; 2-Hydroxyethylenedicarboxylate; 2-(alpha-Hydroxyethyl)thiamine diphosphate; Acetyl adenylate; 2-Propylmalate; Enzyme N6-(lipoyl)lysine; Enzyme N6-(dihydrolipoyl)lysine; [Dihydrolipoyllysine-residue acetyltransferase] S-acetyldihydrolipoyllysine

Modules complete in this genome
CAM (Crassulacean acid metabolism), dark (M00168)
Pyruvate oxidation, pyruvate => acetyl-CoA (M00307)

Related pathways
Glycolysis / Gluconeogenesis; Citrate cycle (TCA cycle); Fatty acid biosynthesis; Alanine, aspartate and glutamate metabolism; Glycine, serine and threonine metabolism; Valine, leucine and isoleucine biosynthesis; Lysine biosynthesis; Glyoxylate and dicarboxylate metabolism; Propanoate metabolism; Butanoate metabolism; Nicotinate and nicotinamide metabolism
